Nitrogen metabolism - Candidatus Reidiella endopervernicosa
KEGG pathway rev00910
Organism: Candidatus Reidiella endopervernicosa (Prokaryotes > Bacteria > other Gammaproteobacteria > Reidiella)
The steps and any description are KEGG's general ones. This genome's genes are matched to them by orthology.
Class: Metabolism > Energy metabolism

Denitrification, nitrate => nitrogen (module M00529, partly present):
(1) Nitrate <=> Nitrite. Nitrite + Acceptor + H2O <=> Nitrate + Reduced acceptor (R00798, EC 1.7.99.-). Catalysed by nitrate reductase / nitrite oxidoreductase, alpha subunit: HUE57_08970; nitrate reductase / nitrite oxidoreductase, beta subunit: narH (HUE57_08975); nitrate reductase gamma subunit: narI (HUE57_08985); nitrate reductase (cytochrome): napA (HUE57_00575); nitrate reductase (cytochrome), electron transfer subunit: HUE57_00560.
* Alternative to step 1: Nitrate => Nitrite. 2 Ferrocytochrome + Nitrate <=> 2 Ferricytochrome + Nitrite + H2O (R03071, EC 1.9.6.1). Catalysed by nitrate reductase (cytochrome): napA.
(2) Nitrite => Nitric oxide. Reaction R00783 or R00785. No gene is listed for this step.
(3) Nitric oxide => Nitrous oxide. 2 Nitric oxide + 2 Ferrocytochrome c + 2 H+ <=> Nitrous oxide + 2 Ferricytochrome c + H2O (R00294, EC 1.7.2.5). Catalysed by nitric oxide reductase subunit C: HUE57_13690; nitric oxide reductase subunit B: HUE57_13695.
(4) Nitrous oxide => Nitrogen. Nitrogen + 2 Ferricytochrome c + H2O <=> Nitrous oxide + 2 Ferrocytochrome c + 2 H+ (R02804, EC 1.7.2.4). Catalysed by nitrous-oxide reductase: nosZ (HUE57_05255).

Dissimilatory nitrate reduction, nitrate => ammonia (module M00530, partly present):
(1) Nitrate => Nitrite. Reaction R00798 (HUE57_08970, narH, narI, napA, HUE57_00560), as in step 1 of module M00529. Alternatively: Nitrate + Hydroquinone <=> Nitrite + Quinone + H2O (R09497, EC 1.7.5.1). Catalysed by nitrate reductase / nitrite oxidoreductase, alpha subunit: HUE57_08970; nitrate reductase / nitrite oxidoreductase, beta subunit: narH; nitrate reductase gamma subunit: narI. Alternatively: Reaction R03071 (napA), as in the alternative to step 1 of module M00529.
(2) Nitrite => Ammonia. Ammonia + 3 NAD+ + 2 H2O <=> Nitrite + 3 NADH + 3 H+ (R00787, EC 1.7.1.4). Catalysed by nitrite reductase [NAD(P)H] small subunit: nirD (HUE57_17320).

Further reactions:
* Hydroxylamine => Nitrite. Hydroxylamine + H2O + 4 Ferricytochrome c <=> Nitrite + 4 Ferrocytochrome c + 5 H+ (R10164, EC 1.7.2.6). Catalysed by hydroxylamine dehydrogenase: HUE57_17855.
* Nitrite => Ammonia. Ammonia + 3 NADP+ + 2 H2O <=> Nitrite + 3 NADPH + 3 H+ (R00789, EC 1.7.1.4). Catalysed by nitrite reductase [NAD(P)H] small subunit: nirD.
* Ammonia => L-Glutamine. ATP + L-Glutamate + Ammonia <=> ADP + Orthophosphate + L-Glutamine (R00253, EC 6.3.1.2). Catalysed by glutamine synthetase: glnA (HUE57_03255).
* L-Glutamate <=> Ammonia. L-Glutamate + NAD+ + H2O <=> 2-Oxoglutarate + Ammonia + NADH + H+ (R00243, EC 1.4.1.3). Catalysed by glutamate dehydrogenase (NAD(P)+): HUE57_18195.
* L-Glutamate <=> Ammonia. L-Glutamate + NADP+ + H2O <=> 2-Oxoglutarate + Ammonia + NADPH + H+ (R00248, EC 1.4.1.13, 1.4.1.3). Catalysed by glutamate dehydrogenase (NAD(P)+): HUE57_18195; glutamate synthase (NADPH) large chain: gltB (HUE57_04770); glutamate synthase (NADPH) small chain: HUE57_04765, HUE57_11660.
* L-Glutamine => L-Glutamate. 2 L-Glutamate + NADP+ <=> L-Glutamine + 2-Oxoglutarate + NADPH + H+ (R00114, EC 1.4.1.13). Catalysed by glutamate synthase (NADPH) large chain: gltB; glutamate synthase (NADPH) small chain: HUE57_04765, HUE57_11660.
* CO2 => HCO3-. HCO3- + H+ <=> CO2 + H2O (R10092, EC 4.2.1.1). Catalysed by carbonic anhydrase: HUE57_09270.

Other genes on the map:
* HUE57_08960: NarK/NasA family nitrate transporter [K02575]
* HUE57_08965: antiporter [K02575]
* HUE57_17335: NarK family nitrate/nitrite MFS transporter [K02575]
* HUE57_17365: ABC transporter substrate-binding protein [K15576]
* HUE57_17360: ABC transporter permease [K15577]
